Organism: Gloeothece verrucosa PCC 7822, genome GCF_000147335.1 (Cyanobacteriota); 9 of 12 orthologous groups of one pathway present.

- MenF, Isochorismate synthase (COG1169; EC 5.4.4.2): CYAN7822_RS02100 (WP_013320591.1, 473 aa)
  chorismate = isochorismate
- MenD, 2-succinyl-5-enolpyruvyl-6-hydroxy-3-cyclohexene-1-carboxylate synthase (COG1165; EC 2.2.1.9): CYAN7822_RS10810 (WP_013322300.1, 588 aa)
  isochorismate + 2-oxoglutarate + H(+) = 5-enolpyruvoyl-6-hydroxy-2-succinyl-cyclohex-3-ene-1-carboxylate + CO2
- MenH, 2-succinyl-6-hydroxy-2,4-cyclohexadiene-1-carboxylate synthase (COG0596; EC 4.2.99.20): CYAN7822_RS00505 (WP_013320267.1, 288 aa), CYAN7822_RS01805 (WP_013320528.1, 290 aa), CYAN7822_RS02960 (WP_013320757.1, 277 aa), CYAN7822_RS03755 (WP_013320913.1, 272 aa), CYAN7822_RS06550 (WP_013321450.1, 286 aa), CYAN7822_RS07205 (WP_013321581.1, 315 aa), CYAN7822_RS07895 (WP_013321718.1, 293 aa), CYAN7822_RS08615 (WP_013321863.1, 301 aa), CYAN7822_RS09010 (WP_013321938.1, 2775 aa), CYAN7822_RS09450 (WP_013322025.1, 307 aa), CYAN7822_RS09525 (WP_013322040.1, 295 aa), CYAN7822_RS11575 (WP_013322456.1, 293 aa), CYAN7822_RS13240 (WP_013322783.1, 321 aa), CYAN7822_RS13425 (WP_013322816.1, 306 aa), CYAN7822_RS13890 (WP_013322904.1, 306 aa), CYAN7822_RS14230 (WP_013322971.1, 723 aa), CYAN7822_RS15685 (WP_013323254.1, 264 aa), CYAN7822_RS16920 (WP_013323480.1, 272 aa), CYAN7822_RS17030 (WP_013323497.1, 303 aa), CYAN7822_RS18170 (WP_013323719.1, 202 aa), CYAN7822_RS18225 (WP_013323729.1, 296 aa), CYAN7822_RS21205 (WP_013324302.1, 271 aa), CYAN7822_RS21215 (WP_013324304.1, 278 aa), CYAN7822_RS22590 (WP_013324560.1, 304 aa), CYAN7822_RS26620 (WP_013325364.1, 280 aa), CYAN7822_RS27785 (WP_157871971.1, 370 aa), CYAN7822_RS28505 (WP_041934163.1, 334 aa), CYAN7822_RS28590 (WP_013334452.1, 287 aa), CYAN7822_RS29890 (WP_013334698.1, 263 aa), CYAN7822_RS32295 (WP_041934366.1, 368 aa)
  5-enolpyruvoyl-6-hydroxy-2-succinyl-cyclohex-3-ene-1-carboxylate = (1R,6R)-6-hydroxy-2-succinyl-cyclohexa-2,4-diene-1-carboxylate + pyruvate
- MenE/FadK, O-succinylbenzoic acid-CoA ligase (COG0318; EC 6.2.1.26): CYAN7822_RS00780 (WP_013320324.1, 538 aa), CYAN7822_RS09010 (WP_013321938.1, 2775 aa), CYAN7822_RS22505 (WP_013324544.1, 461 aa), CYAN7822_RS28655 (WP_013334465.1, 613 aa), CYAN7822_RS37000 (WP_013334493.1, 1211 aa)
  2-succinylbenzoate + ATP + CoA = 2-succinylbenzoyl-CoA + AMP + diphosphate
- MenB, 1,4-dihydroxy-2-naphthoyl-CoA synthase (COG0447; EC 4.1.3.36): CYAN7822_RS16865 (WP_013323469.1, 277 aa)
  2-succinylbenzoyl-CoA + H(+) = 1,4-dihydroxy-2-naphthoyl-CoA + H2O
- FadM, 1,4-dihydroxy-2-naphthoyl-CoA hydrolase (COG0824; EC 3.1.2.28): CYAN7822_RS01505 (WP_173362885.1, 141 aa), CYAN7822_RS11625 (WP_041933218.1, 141 aa), CYAN7822_RS19060 (WP_013323892.1, 163 aa), CYAN7822_RS28550 (WP_013334444.1, 1673 aa)
  1,4-dihydroxy-2-naphthoyl-CoA + H2O = 1,4-dihydroxy-2-naphthoate + CoA + H(+)
- MenA, 1,4-dihydroxy-2-naphthoate polyprenyltransferase (COG1575; EC 2.5.1.74): CYAN7822_RS02105 (WP_013320592.1, 300 aa)
  an all-trans-polyprenyl diphosphate + 1,4-dihydroxy-2-naphthoate + H(+) = a 2-demethylmenaquinol + CO2 + diphosphate
- Add, 6-amino-6-deoxyfutalosine deaminase (COG1816; EC 3.5.4.40): CYAN7822_RS14100 (WP_013322948.1, 348 aa)
  6-amino-6-deoxyfutalosine + H2O + H(+) = futalosine + NH4(+)
- MtnN, Futalosine hydrolase (COG0775; EC 3.2.2.26): CYAN7822_RS02425 (WP_013320650.1, 693 aa), CYAN7822_RS02430 (WP_013320651.1, 850 aa), CYAN7822_RS22830 (WP_013324608.1, 247 aa), CYAN7822_RS34315 (WP_013320645.1, 1389 aa)
  futalosine + H2O = dehypoxanthine futalosine + hypoxanthine
Not found in this genome: MenC (COG1441), MqnA (COG1427), MqnD (COG2107)

Pathway or system: Menaquinone biosynthesis.
